phosphatidylcholine biosynthesis IV

Organism: Zea mays CML228
Source: MaizeGDB_E2P2_CML228 E2P2 pathway table (computationally predicted pathway/genome database)

Reactions in order:
1. S-adenosyl-L-methionine + O-phosphoethanolamine => H+ + S-adenosyl-L-homocysteine + N-methylethanolamine phosphate (EC 2.1.1.103; 2.1.1.103-RXN)
   enzyme: phosphoethanolamine N-methyltransferase, encoded by Zm00022ab046290, Zm00022ab085810, Zm00022ab149420, Zm00022ab157440, Zm00022ab224320, Zm00022ab226940, Zm00022ab241380, Zm00022ab299710, Zm00022ab347130, Zm00022ab351900, Zm00022ab367010, Zm00022ab373370, Zm00022ab449990
2. S-adenosyl-L-methionine + N-methylethanolamine phosphate => H+ + N-dimethylethanolamine phosphate + S-adenosyl-L-homocysteine (EC 2.1.1.103; RXN-5642)
   no enzyme is linked to this step in the database
3. H+ + N-dimethylethanolamine phosphate + CTP => CDP-N-dimethylethanolamine + diphosphate (EC 2.7.7; RXN4FS-3)
   no enzyme is linked to this step in the database
4. CDP-N-dimethylethanolamine + a 1,2-diacyl-sn-glycerol => a phosphatidyl-N-dimethylethanolamine + CMP + H+ (EC 2.7.8; RXN4FS-4)
   no enzyme is linked to this step in the database
5. S-adenosyl-L-methionine + a phosphatidyl-N-dimethylethanolamine => a phosphatidylcholine + S-adenosyl-L-homocysteine + H+ (EC 2.1.1.71; RXN4FS-2)
   enzyme: phosphatidyl-N-methylethanolamine N-methyltransferase, encoded by Zm00022ab186520

Genes (14): Zm00022ab046290, Zm00022ab085810, Zm00022ab149420, Zm00022ab157440, Zm00022ab224320, Zm00022ab226940, Zm00022ab241380, Zm00022ab299710, Zm00022ab347130, Zm00022ab351900, Zm00022ab367010, Zm00022ab373370, Zm00022ab449990, Zm00022ab186520

Identifier: PWY4FS-4
Pathway class: Phosphatidylcholine Biosynthesis
Evidence in the reference record: experimental
References: PMID 7998981, 16666464, 16666397

Summary (from the reference record of this pathway):
Phosphatidylcholine is one of the major constituents of membrane phospholipids (see superpathway of phospholipid biosynthesis II (plants)). The phosphatidylcholine biosynthetic pathways vary among different organisms. There are at least four alternative routes have been reported in plants. Two additional routes were reported in animals[PMID 438165] and bacteria[PMID 10858449]. 1) The Kennedy pathway (phosphatidylcholine biosynthesis I) depends on choline kinase and on the availability of choline. 2) The second pathway (phosphatidylcholine biosynthesis II) depends on three consecutive N-methylation steps that are carried out on phospho-bases, phosphoethanolamine, phospho-N-methylethanolamine, and phospho-N-dimethylethanolamine. 3) The third pathway (phosphatidylcholine biosynthesis IV) depends on an initial N-methylation with phospho-base phosphoethanolamine, and followed by two downstream N-methylations on phosphatidyl-bases, phosphatidyl-N-methylethanolamine and phosphatidyl-N-dimethylethanolamine. In plants, phosphatidyl-N-methylethanolamine is believed to be derived from CDP-methylethanolamine, whereas in animals, it is a direct methylation product from phosphatidylethanolamine[PMID 438165]. 4) The forth pathway (depicted here) depends on two N-methylations with phospho-base phosphoethanolamine and phospho-N-methylethanolamine, followed by a downstream N-methylation on phosphatidyl-base phosphatidyl-N-dimethylethanolamine. Radio tracer experiments with crude cell extracts suggested such a pathway in carrot[PMID 16666464] and in olive[PMID 7998981].
